Pathway: Homologous recombination - Chitinirhabdus sediminis
KEGG pathway cses03440
Organism: Chitinirhabdus sediminis (Prokaryotes > Bacteria > Betaproteobacteria > Chitinirhabdus)
The steps and any description are KEGG's general ones. This genome's genes are matched to them by orthology.
Only part of this genome's gene assignments is listed here.
Class: Genetic Information Processing > Replication and repair

[Genes]
- recG (ACTSKR_14675): ATP-dependent DNA helicase RecG [K03655; EC 5.6.2.4]
